Organism: Selenihalanaerobacter shriftii. Proteins placed by automatic annotation (unreviewed entries).

Sub-pathway: lipid IV(A) from (3R)-3-hydroxytetradecanoyl-[acyl-carrier-protein] and UDP-N-acetyl-alpha-D-glucosamine
Step 1 of 6: acyl-[acyl-carrier-protein]--UDP-N-acetylglucosamine O-acyltransferase (EC 2.3.1.129). Genes: lpxA (SAMN02745118_00942, A0A1T4KYJ5)
  a (3R)-hydroxyacyl-[ACP] + UDP-N-acetyl-alpha-D-glucosamine = a UDP-3-O-[(3R)-3-hydroxyacyl]-N-acetyl-alpha-D-glucosamine + holo-[ACP] [RHEA:67812]
Step 2 of 6: UDP-3-O-acyl-N-acetylglucosamine deacetylase (EC 3.5.1.108). Genes: lpxC (SAMN02745118_00944, A0A1T4KYJ2)
  a UDP-3-O-[(3R)-3-hydroxyacyl]-N-acetyl-alpha-D-glucosamine + H2O = a UDP-3-O-[(3R)-3-hydroxyacyl]-alpha-D-glucosamine + acetate [RHEA:67816]
Step 6 of 6: tetraacyldisaccharide 4'-kinase (EC 2.7.1.130). Genes: lpxK (SAMN02745118_00937, A0A1T4KY03)
  a lipid A disaccharide + ATP = a lipid IVA + ADP + H(+) [RHEA:67840]

Pathway: lipid IV(A) biosynthesis (glycolipid biosynthesis) in Selenihalanaerobacter shriftii.
